UDP-α-D-glucuronate biosynthesis (from myo-inositol)

Organism: Saccharum spontaneum
Source: WildsugarcaneCyc enzyme list, placed on PMN pathways by enzyme name (computationally predicted pathway/genome database)

Identifier: PWY-4841
Synonyms: UDP-D-GlcA biosynthesis; UDP-D-glucuronic acid biosynthesis; inositol oxidation pathway
Pathway class: Cyclitol Degradation; UDP-sugar Biosynthesis
Linked pathways: UDP-α-D-glucuronate -> UDP-α-D-galacturonate biosynthesis I (from UDP-D-glucuronate) -> UDP-α-D-xylose biosynthesis
Evidence in the reference record: experimental
References: PMID 14976233, 15660207, 11554483, 5570433

Summary (from the reference record of this pathway):
General Background In plants, a large amount of the cell-wall biomass is derived from the precursor UDP-glucuronate (UDP-GlcA) through the complex interconversion of nucleotide sugars (for review see [PMID 15134748]). UDP-GlcA is converted to a number of other sugars including UDP-galacturonate, UDP-xylose and UDP-arabinose. UDP-GlcA is synthesized in plants via two independent routes. The more predominant route involves the direct oxidation of UDP-glucose by UDP-glucose dehydrogenase (see UDP-α-D-glucose + H2O + 2 NAD+ => UDP-α-D-glucuronate + 2 NADH + 3 H+). A second pathway (this pathway) however has been described in plants and relies on the oxygenation of myo-inositol. Free myo-inositol is synthesized from glucose-6-phosphate, phytate or acquired from exogenous sources. Key Notes on the Enzymes: Within the inositol oxygenase pathway, myo-inositol is converted into free GlcA by myo-inositol oxygenase (MIOX, EC 1.13.99.1). This enzyme is a key committing step in the pathway as it catalyzes the thermodynamically irreversible oxygenative cleavage of myo-inositol to GlcA. The second step of the pathway involves the conversion of GlcA into GlcA 1-phosphate. This reaction is catalyzed by a glucuronokinase in the presence of ATP and Mg2+. This catalytic activity has been reported in several plants (for example, Zea mays, Nicotiana tabacum, and Glycine max ). It was first characterized in more detail only in Phaseolus aureus and Lilium longifolium [PMID 192151, 13661996], but work on the latter enzyme eventually allowed for the identification of a full-length functional glucuronokinase in Arabidopsis thaliana [PMID 19951951]. The last step of the pathway is catalyzed by enzymes with UDP-glucuronate pyrophosphate activity. One enzyme partially purified from barley seedlings was shown to catalyze the conversion of GlcA 1-phosphate into UDP-GlcA [PMID 5570433]. The study of this enzyme suggested that the production of UDP-GlcA from myo-inositol might be the predominant route in young barley seedlings. A second enzyme isolated from pea sprouts was also shown to catalyze this reaction. Interestingly, this enzyme was able to convert a wide range of monosaccharides 1-phosphate to their activated UDP-sugar form. This enzyme was postulated to be involved in the formation of UDP-sugars at the end of salvage pathways in higher plants [PMID 15326166].

Steps:
1. dioxygen + myo-inositol => aldehydo-D-glucuronate + H+ + H2O (EC 1.13.99.1; MYO-INOSITOL-OXYGENASE-RXN)
   enzyme: myo-inositol oxygenase, encoded by SSPON.08G0007290-1A, SSPON.08G0007290-2B, SSPON.08G0007290-3C, SSPON.08G0007290-4D
2. D-glucopyranuronate + ATP => α-D-glucuronate 1-phosphate + ADP + H+ (EC 2.7.1.43; GLUCURONOKINASE-RXN)
   enzyme: glucuronokinase, encoded by SSPON.07G0020960-1A, SSPON.07G0020960-3C, SSPON.07G0020960-2B, SSPON.07G0020960-4D, SSPON.02G0055120-1C
3. H+ + α-D-glucuronate 1-phosphate + UTP <=> UDP-α-D-glucuronate + diphosphate (EC 2.7.7.44; 2.7.7.44-RXN)
   enzyme: glucuronate-1-phosphate uridylyltransferase, encoded by SSPON.08G0002150-1A, SSPON.08G0002150-2B, SSPON.08G0002150-3C

Genes (12): SSPON.08G0007290-1A, SSPON.08G0007290-2B, SSPON.08G0007290-3C, SSPON.08G0007290-4D, SSPON.07G0020960-1A, SSPON.07G0020960-3C, SSPON.07G0020960-2B, SSPON.07G0020960-4D, SSPON.02G0055120-1C, SSPON.08G0002150-1A, SSPON.08G0002150-2B, SSPON.08G0002150-3C
